Methylglyoxal degradation in Momordica charantia

Class: Secondary metabolite metabolism. Proteins placed by automatic annotation (unreviewed entries).

Sub-pathway: (R)-lactate from methylglyoxal
Step 1 of 2: lactoylglutathione lyase (EC 4.4.1.5). Genes: LOC111010851 (A0A6J1CEU9), LOC111012317 (A0A6J1CK00), LOC111012318 (A0A6J1CMF4), LOC111014505 (A0A6J1CT38), LOC111020459 (A0A6J1DF38), LOC111024242 (A0A6J1DWW7)
  (R)-S-lactoylglutathione = methylglyoxal + glutathione [RHEA:19069]
